Aromatic amino acid biosynthesis in Streptococcus agalactiae 2603VR

Genome GCF_000007265.1 (Bacilli); 10 of 23 orthologous groups present.

- AroG1, 3-deoxy-D-arabino-heptulosonate 7-phosphate (DAHP) synthase (COG0722; EC 2.5.1.54): SAG_RS11040 (WP_000505724.1, 335 aa)
- AroB, 3-dehydroquinate synthetase (COG0337; EC 4.2.3.4): SAG_RS09570 (WP_001195725.1, 355 aa)
- AroD, 3-dehydroquinate dehydratase (COG0710; EC 4.2.1.10): SAG_RS09575 (WP_000707048.1, 225 aa)
- AroE, Shikimate 5-dehydrogenase (COG0169; EC 1.1.1.25): SAG_RS11010 (WP_001086864.1, 292 aa)
- AroK, Shikimate kinase (COG0703; EC 2.7.1.71): SAG_RS05945 (WP_001127193.1, 170 aa)
- AroA, 5-enolpyruvylshikimate-3-phosphate synthase (COG0128; EC 2.5.1.19): SAG_RS05940 (WP_000772014.1, 427 aa)
- AroC, Chorismate synthase (COG0082; EC 4.2.3.5): SAG_RS09565 (WP_001269904.1, 388 aa)
- PheA, Chorismate mutase (COG1605; EC 5.4.99.5): SAG_RS05520 (WP_000418127.1, 91 aa)
- TrpE, Anthranilate/para-aminobenzoate synthases component I (COG0147): SAG_RS10290 (WP_000546859.1, 571 aa)
- PabA, Anthranilate/para-aminobenzoate synthase component II (glutamine amidotransferase) (COG0512): SAG_RS05140 (WP_000925635.1, 188 aa)
Not found in this genome: AroGA (COG2876), AroG2 (COG3200), AroQ (COG0757), AroK2 (COG1685), AroH (COG4401), PheA2 (COG0077), TyrA (COG0287), TrpD (COG0547), TrpF (COG0135), TrpC (COG0134), TrpA (COG0159), TrpB (COG0133), TrpB2 (COG1350)
